Sulfate assimilation in Tuber borchii

Class: Sulfur metabolism. Proteins placed by automatic annotation (unreviewed entries).

Member: adenylyl-sulfate kinase (EC 2.7.1.25); sulfate adenylyltransferase (EC 2.7.7.4). Genes: MET3 (B9Z19DRAFT_1087544, A0A2T6ZMW9)
  adenosine 5'-phosphosulfate + ATP = 3'-phosphoadenylyl sulfate + ADP + H(+) [RHEA:24152]
  sulfate + ATP + H(+) = adenosine 5'-phosphosulfate + diphosphate [RHEA:18133]
